One subsystem of AGORA2 Terrisporobacter mayombei ERR2221147, a genome-scale metabolic model of Terrisporobacter mayombei ERR2221147, version 2.01: 19 reactions and 15 genes.

reaction | equation | compartment | EC | gene rule | PMID
(R)-2,3-Dihydroxy-3-methylpentanoate:NADP+ oxidoreductase | (R)-2,3-Dihydroxy-3-methylpentanoate + Nicotinamide adenine dinucleotide phosphate ⇌ (R)-3-Hydroxy-3-methyl-2-oxopentanoate + proton + Nicotinamide adenine dinucleotide phosphate - reduced | cytosol | 1.1.1.86 | ERR2221147.contigs.RAST.CDS.2101 | -
(S)-2-Aceto-2-hydroxybutanoate isomerase | (S)-2-Aceto-2-hydroxybutanoate ⇌ (R)-3-Hydroxy-3-methyl-2-oxopentanoate | cytosol | 1.1.1.86, 5.4.99.3 | ERR2221147.contigs.RAST.CDS.2101 | -
dihydroxy-acid dehydratase (2,3-dihydroxy-3-methylbutanoate) | (R)-2,3-Dihydroxy-3-methylbutanoate → 3-methyl-2-oxobutanoate + Water | cytosol | 4.2.1.9 | ERR2221147.contigs.RAST.CDS.2645 or ERR2221147.contigs.RAST.CDS.2289 | -
3-methyl-2-oxobutanoate synthase | 3-Carboxy-3-hydroxy-4-methylpentanoate + Coenzyme A + proton ⇌ 3-methyl-2-oxobutanoate + Acetyl-CoA + Water | cytosol | 2.3.3.13, 4.1.3.12 | ERR2221147.contigs.RAST.CDS.3228 | -
Dihydroxy-acid dehydratase (2,3-dihydroxy-3-methylpentanoate) | (R)-2,3-Dihydroxy-3-methylpentanoate → 3-methyl-2-oxopentanoate + Water | cytosol | 4.2.1.9 | ERR2221147.contigs.RAST.CDS.2289 or ERR2221147.contigs.RAST.CDS.2645 | -
2-oxoisovalerate dehydrogenase (acylating; 3-methyl-2-oxopentanoate) | 3-methyl-2-oxopentanoate + Coenzyme A + Nicotinamide adenine dinucleotide → 2-methylbutanoyl-CoA(4-) + Carbon dioxide + Nicotinamide adenine dinucleotide - reduced | cytosol | 1.2.1.25 | - | -
3-isopropylmalate dehydrogenase (EC 1.1.1.85) | 3-Carboxy-2-hydroxy-4-methylpentanoate + Nicotinamide adenine dinucleotide ⇌ 3-Carboxy-4-methyl-2-oxopentanoate + proton + Nicotinamide adenine dinucleotide - reduced | cytosol | 1.1.1.85 | ERR2221147.contigs.RAST.CDS.1284 or ERR2221147.contigs.RAST.CDS.3223 | -
3-isopropylmalate dehydratase | 3-Carboxy-2-hydroxy-4-methylpentanoate ⇌ 2-Isopropylmaleate + Water | cytosol | 4.2.1.33 | (ERR2221147.contigs.RAST.CDS.3224 or ERR2221147.contigs.RAST.CDS.3225) or (ERR2221147.contigs.RAST.CDS.3227 or ERR2221147.contigs.RAST.CDS.3226) or ((ERR2221147.contigs.RAST.CDS.3227 or ERR2221147.contigs.RAST.CDS.3226) and (ERR2221147.contigs.RAST.CDS.3225 or ERR2221147.contigs.RAST.CDS.3224)) | -
2-isopropylmalate hydratase | 2-Isopropylmaleate + Water ⇌ 3-Carboxy-3-hydroxy-4-methylpentanoate | cytosol | 4.2.1.33 | (ERR2221147.contigs.RAST.CDS.3225 or ERR2221147.contigs.RAST.CDS.3224) or (ERR2221147.contigs.RAST.CDS.3227 or ERR2221147.contigs.RAST.CDS.3226) or ((ERR2221147.contigs.RAST.CDS.3225 or ERR2221147.contigs.RAST.CDS.3224) and (ERR2221147.contigs.RAST.CDS.3226 or ERR2221147.contigs.RAST.CDS.3227)) | -
ketol-acid reductoisomerase (2,3-dihydroxy-3-methylbutanoate) | (R)-2,3-Dihydroxy-3-methylbutanoate + Nicotinamide adenine dinucleotide phosphate ⇌ (S)-2-Acetolactate + proton + Nicotinamide adenine dinucleotide phosphate - reduced | cytosol | 1.1.1.86 | ERR2221147.contigs.RAST.CDS.2101 | -
2-Acetolactate pyruvate-lyase (carboxylating) | (S)-2-Acetolactate + Thiamine diphosphate ⇌ Hydroxy ethyl Thiamin diphosphate + Pyruvate | cytosol | 2.2.1.6 | (ERR2221147.contigs.RAST.CDS.2102 or ERR2221147.contigs.RAST.CDS.3676) and ERR2221147.contigs.RAST.CDS.3677 | -
(S)-2-Aceto-2-hydroxybutanoate pyruvate-lyase (carboxylating) | 2-Oxobutanoate + Hydroxy ethyl Thiamin diphosphate ⇌ (S)-2-Aceto-2-hydroxybutanoate + Thiamine diphosphate | cytosol | 2.2.1.6 | (ERR2221147.contigs.RAST.CDS.2102 or ERR2221147.contigs.RAST.CDS.3676) and ERR2221147.contigs.RAST.CDS.3677 | -
pyruvatethiamin diphosphate acetaldehydetransferase | proton + Pyruvate + Thiamine diphosphate → Carbon dioxide + Hydroxy ethyl Thiamin diphosphate | cytosol | 2.2.1.6 | (ERR2221147.contigs.RAST.CDS.2102 or ERR2221147.contigs.RAST.CDS.3676) and ERR2221147.contigs.RAST.CDS.3677 | -
(S)-2-Acetolactate isomerase | (S)-2-Acetolactate ⇌ 2-Oxo-3-hydroxyisovalerate | cytosol | 5.4.99.3, 1.1.1.86 | ERR2221147.contigs.RAST.CDS.2101 | -
ketol-acid reductoisomerase (2,3-dihydroxy-3-methylbutanoate) | (R)-2,3-Dihydroxy-3-methylbutanoate + Nicotinamide adenine dinucleotide phosphate ⇌ 2-Oxo-3-hydroxyisovalerate + proton + Nicotinamide adenine dinucleotide phosphate - reduced | cytosol | 1.1.1.86 | ERR2221147.contigs.RAST.CDS.2101 | -
Leucine Transaminase | 2-Oxoglutarate + L-leucine ⇌ 4-methyl-2-oxopentanoate + L-glutamate | cytosol | 2.6.1.42, 2.6.1.6, 2.6.1.67 | - | -
2-oxoisovalerate dehydrogenase (acylating; 4-methyl-2-oxopentaoate) | 4-methyl-2-oxopentanoate + Coenzyme A + Nicotinamide adenine dinucleotide ⇌ Carbon dioxide + Isovaleryl-CoA + Nicotinamide adenine dinucleotide - reduced | cytosol | 1.2.1.25 | - | -
2-Methylacetyl-CoA thiolase | 2-methylacetoacetyl-CoA(4-) + Coenzyme A → Acetyl-CoA + Propanoyl-CoA | cytosol | 2.3.1.16 | ERR2221147.contigs.RAST.CDS.1729 | -
3-oxoacid CoA-transferase (Succinyl-CoA: acetoacetate) | Acetoacetate + Succinyl-CoA ⇌ Acetoacetyl-CoA + Succinate | cytosol | 2.8.3.5 | ERR2221147.contigs.RAST.CDS.1731 and unknown gene | -

Subsystem: Valine, leucine, and isoleucine metabolism